Coenzyme F420 biosynthesis in Methanospirillum lacunae

Class: Cofactor biosynthesis. Proteins placed by automatic annotation (unreviewed entries).

Member: 2-phospho-L-lactate guanylyltransferase (EC 2.7.7.68). Genes: cofC (DK846_00075, A0A2V2NE99)
  (2S)-2-phospholactate + GTP + H(+) = (2S)-lactyl-2-diphospho-5'-guanosine + diphosphate [RHEA:63424]
Member: 2-phospho-L-lactate transferase (EC 2.7.8.28). Genes: cofD (DK846_14610, A0A2V2MT78)
  (2S)-lactyl-2-diphospho-5'-guanosine + 7,8-didemethyl-8-hydroxy-5-deazariboflavin = oxidized coenzyme F420-0 + GMP + H(+) [RHEA:63444]
Other members. Genes: DK846_14275 (A0A2V2MYQ9)
